Exopolysaccharide biosynthesis - Dyadobacter fermentans
KEGG pathway dfe00543
Organism: Dyadobacter fermentans (Prokaryotes > Bacteria > Bacteroidota > Dyadobacter)
Projected from a reference pathway through KEGG orthologs, so not all of it need apply to this organism.
Class: Metabolism > Glycan biosynthesis and metabolism

Extracellular polysaccharides or exopolysaccharides (EPS) are diverse macromolecules synthesized by microorganisms and secreted into the surrounding environment. Major parts of biofilms for bacterial communities are formed by exopolysaccharides, such as colonic acid, alginate, Psl polysaccharide, poly-N-acetyl-glucosamine and vibrio polysaccharide. Other examples of EPSs include amylovoran and stewartan in plant-pathogenic bacteria, as well as industrially used xanthan.

Genes
- Dfer_0251: putative colanic acid biosynthesis acetyltransferase WcaF [K03818; EC 2.3.1.-]
- Dfer_4684: membrane bound O-acyl transferase MBOAT family protein [K19294]
- Dfer_1635: membrane bound O-acyl transferase MBOAT family protein [K19294]
- Dfer_1037: membrane bound O-acyl transferase MBOAT family protein [K19294]
- Dfer_0057: transferase hexapeptide repeat containing protein [K00640; EC 2.3.1.30]
- Dfer_2038: Serine O-acetyltransferase [K00640; EC 2.3.1.30]
- Dfer_0243: Serine O-acetyltransferase [K00640; EC 2.3.1.30]
- Dfer_3333: acyltransferase 3 [K16568]
- Dfer_2384: acyltransferase 3 [K16568]
